Roseitalea-porphyridii (paromita98/RECONSTRUCTION-OF-GENOME-SCALE-METABOLIC-MODEL): curcuminoid biosynthesis
Organism: Roseitalea porphyridii
6 reactions and 2 genes.

1. 4-Coumarate:CoA ligase (AMP-forming), EC 6.2.1.12
   ATP + CoA + 4-Coumarate => PPi + H+ + AMP + 4-Coumaroyl-CoA  (cytosol)

2. Caffeate:CoA ligase (AMP-forming), EC 6.2.1.12
   ATP + CoA + Caffeate => PPi + H+ + AMP + Caffeoyl-CoA  (cytosol)

3. Ferulate:CoA ligase (AMP-forming), EC 6.2.1.34
   ATP + CoA + Ferulate => PPi + H+ + AMP + Feruloyl-CoA  (cytosol)
   Genes: NZ_CP036532_1_441983_443503 or NZ_CP036532_1_918127_916604

4. Sinapate:CoA ligase (AMP-forming), EC 6.2.1.12
   ATP + CoA + Sinapate => PPi + H+ + AMP + Sinapoyl-CoA  (cytosol)

5. trans-Cinnamate:CoA ligase (AMP-forming), EC 6.2.1.12
   ATP + CoA + (E)-Cinnamate => PPi + H+ + AMP + Cinnamoyl-CoA  (cytosol)

6. 4-coumarate:CoA ligase (AMP-forming), EC 6.2.1.12
   ATP + CoA + 5-Hydroxyferulate => PPi + AMP + 5-Hydroxyferuloyl-CoA  (cytosol)